Organism: Methanolobus halotolerans. Proteins placed by automatic annotation (unreviewed entries).

Sub-pathway: L-threonine from L-aspartate
Step 1 of 5: aspartate kinase (EC 2.7.2.4). Genes: CUN85_02095 (A0A4E0QCI4)
  L-aspartate + ATP = 4-phospho-L-aspartate + ADP [RHEA:23776]
Step 2 of 5: aspartate-semialdehyde dehydrogenase (EC 1.2.1.11). Genes: asd (CUN85_03140, A0A4E0PY55)
  L-aspartate 4-semialdehyde + phosphate + NADP(+) = 4-phospho-L-aspartate + NADPH + H(+) [RHEA:24284]

Not placed at a step:
Other members. Genes: CUN85_01125 (A0A4E0R296)

Pathway: L-threonine biosynthesis (amino-acid biosynthesis) in Methanolobus halotolerans.
